glysoja_021974 targets (part 2 of 2)
Glycine soja, PlantRegMap

Method: promoter motif matches that lie in conserved elements or pass the FunTFBS conservation filter

Targets with a motif in a conserved element, continued:
glysoja_044242, glysoja_016746, glysoja_010988, glysoja_022781, glysoja_013062, glysoja_001517, glysoja_018067, glysoja_002565, glysoja_030077, glysoja_017843, glysoja_014796, glysoja_004346, glysoja_034557, glysoja_022465, glysoja_031042, glysoja_021388, glysoja_001271, glysoja_011559, glysoja_002293, glysoja_041586, glysoja_028428, glysoja_025601, glysoja_008997, glysoja_021122, glysoja_013582,
glysoja_018675, glysoja_025086, glysoja_008943, glysoja_022959, glysoja_040238, glysoja_036418, glysoja_035396, glysoja_009183, glysoja_017066, glysoja_014311, glysoja_030189, glysoja_020459, glysoja_006898, glysoja_014108, glysoja_008819, glysoja_025386, glysoja_000687, glysoja_027566, glysoja_014938, glysoja_019474, glysoja_037531, glysoja_009585, glysoja_037662, glysoja_028004, glysoja_000356,
glysoja_016223, glysoja_007109, glysoja_042453, glysoja_015782, glysoja_045054, glysoja_029371, glysoja_017717, glysoja_046899, glysoja_020491, glysoja_024863, glysoja_048870, glysoja_030362, glysoja_016828, glysoja_026305, glysoja_009245, glysoja_002041, glysoja_005523, glysoja_013856, glysoja_025212, glysoja_023732, glysoja_038860, glysoja_015354, glysoja_027464, glysoja_028690, glysoja_030668,
glysoja_002641, glysoja_011252, glysoja_002449, glysoja_014877, glysoja_008174, glysoja_044546, glysoja_012902, glysoja_041146, glysoja_011009, glysoja_034208, glysoja_024942, glysoja_033719, glysoja_020379, glysoja_026232, glysoja_024711, glysoja_032675, glysoja_013734, glysoja_037070, glysoja_037615, glysoja_038289, glysoja_014714, glysoja_035328, glysoja_018583, glysoja_028441, glysoja_009156,
glysoja_013141, glysoja_021728, glysoja_032275, glysoja_045549, glysoja_022399, glysoja_003612, glysoja_033839, glysoja_024742, glysoja_009455, glysoja_019262, glysoja_044291, glysoja_014905, glysoja_030551, glysoja_029275, glysoja_042132, glysoja_006618, glysoja_042452, glysoja_012416, glysoja_008039, glysoja_031408, glysoja_032708, glysoja_045429, glysoja_048156, glysoja_027135, glysoja_047032,
glysoja_041084, glysoja_027526, glysoja_044978, glysoja_029308, glysoja_032824, glysoja_030057, glysoja_008516, glysoja_019999, glysoja_048716, glysoja_014128, glysoja_022371, glysoja_005898, glysoja_013142, glysoja_031440, glysoja_011871, glysoja_023854, glysoja_032949, glysoja_019783, glysoja_011524, glysoja_002955, glysoja_033713, glysoja_031532, glysoja_029759, glysoja_043134, glysoja_038111,
glysoja_031396, glysoja_004886, glysoja_019390, glysoja_028322, glysoja_002046, glysoja_027064, glysoja_013580, glysoja_039994, glysoja_008317, glysoja_024741, glysoja_013381, glysoja_018694, glysoja_024381, glysoja_026660, glysoja_023596, glysoja_000226, glysoja_030918, glysoja_018483, glysoja_045687, glysoja_015780, glysoja_008709, glysoja_011902, glysoja_037518, glysoja_002727, glysoja_001211,
glysoja_031739, glysoja_014565, glysoja_035575, glysoja_038398, glysoja_046913, glysoja_032055, glysoja_018132, glysoja_001822, glysoja_045695, glysoja_014648, glysoja_034197, glysoja_044803, glysoja_025711, glysoja_008440, glysoja_014436, glysoja_030880, glysoja_023862, glysoja_044476, glysoja_023241, glysoja_023857, glysoja_002395, glysoja_010495, glysoja_010028, glysoja_026893, glysoja_034049,
glysoja_042451, glysoja_045337, glysoja_019565, glysoja_024076, glysoja_001715, glysoja_036798, glysoja_016559, glysoja_026776, glysoja_016972, glysoja_047058, glysoja_012084, glysoja_001834, glysoja_017805, glysoja_008533, glysoja_019053, glysoja_027062, glysoja_013490, glysoja_022471, glysoja_025256, glysoja_008365, glysoja_013182, glysoja_034285, glysoja_040039, glysoja_011026, glysoja_027945,
glysoja_014604, glysoja_021475, glysoja_043745, glysoja_014375, glysoja_038214, glysoja_022291, glysoja_040404, glysoja_009075, glysoja_027331, glysoja_050060, glysoja_026435, glysoja_015263, glysoja_040925, glysoja_032709, glysoja_049328, glysoja_032041, glysoja_010502, glysoja_006533, glysoja_026499, glysoja_009090, glysoja_040833, glysoja_009303, glysoja_014573, glysoja_047709, glysoja_035171,
glysoja_025032, glysoja_021665, glysoja_047578, glysoja_028345, glysoja_019011, glysoja_005448, glysoja_012494, glysoja_016339, glysoja_027528, glysoja_028321, glysoja_028192, glysoja_031534, glysoja_046258, glysoja_032957, glysoja_029246, glysoja_010526, glysoja_012001, glysoja_023462, glysoja_029053, glysoja_015132, glysoja_042926, glysoja_044145, glysoja_001555, glysoja_030168, glysoja_049183,
glysoja_046061, glysoja_010253, glysoja_033813, glysoja_016609, glysoja_024250, glysoja_016413, glysoja_014614, glysoja_035547, glysoja_003482, glysoja_020443, glysoja_037356, glysoja_025190, glysoja_016404, glysoja_033977, glysoja_024013, glysoja_044853, glysoja_003731, glysoja_028439, glysoja_005786, glysoja_024420, glysoja_030905, glysoja_008769, glysoja_001524, glysoja_014564, glysoja_039156,
glysoja_022724, glysoja_018800, glysoja_009631, glysoja_041701, glysoja_041696, glysoja_033094, glysoja_031398, glysoja_002590, glysoja_023045, glysoja_007880, glysoja_036412, glysoja_047385, glysoja_013644, glysoja_001148, glysoja_037594, glysoja_036467, glysoja_024708, glysoja_001533, glysoja_005570, glysoja_047720, glysoja_008428, glysoja_023583, glysoja_008019, glysoja_013056, glysoja_007066,
glysoja_019348, glysoja_019948, glysoja_021831, glysoja_000101, glysoja_017533, glysoja_021081, glysoja_004837, glysoja_041027, glysoja_020688, glysoja_032736, glysoja_006915, glysoja_002461, glysoja_008753, glysoja_035268, glysoja_040514, glysoja_009354, glysoja_046177, glysoja_002460, glysoja_011021, glysoja_034204, glysoja_020216, glysoja_031704, glysoja_016519, glysoja_006912, glysoja_014592,
glysoja_000471, glysoja_008626, glysoja_029073, glysoja_046054, glysoja_037723, glysoja_025780, glysoja_040292, glysoja_031225, glysoja_042628, glysoja_019276, glysoja_038667, glysoja_045601, glysoja_022613, glysoja_000057, glysoja_031420, glysoja_034407, glysoja_047478, glysoja_003397, glysoja_041403, glysoja_002512, glysoja_008826, glysoja_030665, glysoja_008458, glysoja_025056, glysoja_028961,
glysoja_030321, glysoja_011411, glysoja_041988, glysoja_006553, glysoja_038556, glysoja_034637, glysoja_026187, glysoja_007299, glysoja_041915, glysoja_015785, glysoja_026925, glysoja_018827, glysoja_019458, glysoja_038326, glysoja_031737, glysoja_017243, glysoja_023562, glysoja_013753, glysoja_045822, glysoja_037107, glysoja_033850, glysoja_021881, glysoja_025825, glysoja_046196, glysoja_010936,
glysoja_017423, glysoja_026477, glysoja_027246, glysoja_009557, glysoja_023585, glysoja_011284, glysoja_026240, glysoja_017554, glysoja_046005, glysoja_046785, glysoja_017781, glysoja_008619, glysoja_027316, glysoja_023188, glysoja_011208, glysoja_020900, glysoja_006156, glysoja_024642, glysoja_024504, glysoja_020046, glysoja_038180, glysoja_029579, glysoja_033890, glysoja_039747, glysoja_022750,
glysoja_008188, glysoja_029516, glysoja_039235, glysoja_014404, glysoja_016691, glysoja_027165, glysoja_002653, glysoja_017547, glysoja_011034, glysoja_007209, glysoja_037166, glysoja_031055, glysoja_044275, glysoja_006280, glysoja_008962, glysoja_009559, glysoja_020928, glysoja_024086, glysoja_045263, glysoja_026433, glysoja_007897, glysoja_027870, glysoja_021789, glysoja_039013, glysoja_024918,
glysoja_018558, glysoja_048497, glysoja_013477, glysoja_032926, glysoja_014058, glysoja_022677, glysoja_045672, glysoja_037550, glysoja_004574, glysoja_018066, glysoja_021613, glysoja_002522, glysoja_024396, glysoja_046880, glysoja_037350, glysoja_047955, glysoja_024297, glysoja_000837, glysoja_032587, glysoja_003533, glysoja_048065, glysoja_030653, glysoja_021315, glysoja_002093, glysoja_046058,
glysoja_028470, glysoja_043809, glysoja_033085, glysoja_017085, glysoja_012422, glysoja_009293, glysoja_034147, glysoja_045230, glysoja_042016, glysoja_012328, glysoja_017302, glysoja_019342, glysoja_025697, glysoja_005705, glysoja_038980, glysoja_013254, glysoja_000681, glysoja_024436, glysoja_038969, glysoja_036842, glysoja_016016, glysoja_003979, glysoja_016883, glysoja_006397, glysoja_023586,
glysoja_008675, glysoja_003082, glysoja_012824, glysoja_033565, glysoja_041294, glysoja_042314, glysoja_043152, glysoja_019791, glysoja_031399, glysoja_011906, glysoja_000366, glysoja_010926, glysoja_019445, glysoja_016329, glysoja_035158, glysoja_025590, glysoja_021521, glysoja_017258, glysoja_017770, glysoja_028461, glysoja_013335, glysoja_004910, glysoja_010779, glysoja_011451, glysoja_035422,
glysoja_047028, glysoja_008536, glysoja_049955, glysoja_042822, glysoja_001116, glysoja_031968, glysoja_026838, glysoja_003594, glysoja_049942, glysoja_048590, glysoja_033897, glysoja_014932, glysoja_022360, glysoja_008046, glysoja_023290, glysoja_019512, glysoja_012400, glysoja_019101, glysoja_003392, glysoja_024431, glysoja_035827, glysoja_009057, glysoja_011879, glysoja_006097, glysoja_009992,
glysoja_006125, glysoja_019681, glysoja_032268, glysoja_025192, glysoja_012578, glysoja_008492, glysoja_009622, glysoja_007712, glysoja_047628, glysoja_018205, glysoja_032532, glysoja_037142, glysoja_032994, glysoja_025217, glysoja_039555, glysoja_043497, glysoja_037163, glysoja_012843, glysoja_012588, glysoja_033833, glysoja_034656, glysoja_025567, glysoja_023840, glysoja_010949, glysoja_021842,
glysoja_004563, glysoja_041775, glysoja_014509, glysoja_021074, glysoja_036818, glysoja_021130, glysoja_028275, glysoja_049431, glysoja_003554, glysoja_030064, glysoja_021990, glysoja_013784, glysoja_012306, glysoja_007740, glysoja_044831, glysoja_014417, glysoja_017946, glysoja_038163, glysoja_043606, glysoja_034956, glysoja_019838, glysoja_008710, glysoja_041017, glysoja_017494, glysoja_040661,
glysoja_039371, glysoja_048414, glysoja_015452, glysoja_014154, glysoja_016687, glysoja_003411, glysoja_017878, glysoja_036367, glysoja_030911, glysoja_008584, glysoja_016568, glysoja_009651, glysoja_036710, glysoja_008307, glysoja_042750, glysoja_025291, glysoja_029786, glysoja_003387, glysoja_023426, glysoja_027932, glysoja_017965, glysoja_020401, glysoja_005625, glysoja_008866, glysoja_037964,
glysoja_026919, glysoja_047513, glysoja_029228, glysoja_045336, glysoja_022216, glysoja_048835, glysoja_049244, glysoja_011289, glysoja_024945, glysoja_049586, glysoja_025011, glysoja_000227, glysoja_037689, glysoja_002804, glysoja_025044, glysoja_044292, glysoja_014667, glysoja_021284, glysoja_009825, glysoja_043402, glysoja_049637, glysoja_036636, glysoja_039236, glysoja_036035, glysoja_045625,
glysoja_013635, glysoja_045908, glysoja_022193, glysoja_019152, glysoja_001586, glysoja_031665, glysoja_004667, glysoja_015394, glysoja_036574, glysoja_005311, glysoja_027824, glysoja_027647, glysoja_025354, glysoja_020196, glysoja_002643, glysoja_007819, glysoja_024422, glysoja_020905, glysoja_004480, glysoja_010357, glysoja_049462, glysoja_049841, glysoja_025137, glysoja_027002, glysoja_013272,
glysoja_010525, glysoja_045733, glysoja_004856, glysoja_018603, glysoja_038309, glysoja_036143, glysoja_039830, glysoja_025943, glysoja_014514, glysoja_022072, glysoja_004621, glysoja_016270, glysoja_020201, glysoja_016264, glysoja_020989, glysoja_030519, glysoja_023626, glysoja_013739, glysoja_039166, glysoja_018394, glysoja_046776, glysoja_024368, glysoja_038648, glysoja_001032, glysoja_005665,
glysoja_043797, glysoja_022236, glysoja_030593, glysoja_039686, glysoja_047499, glysoja_017081, glysoja_007038, glysoja_033392, glysoja_014185, glysoja_039838, glysoja_041293, glysoja_028019, glysoja_028762, glysoja_026882, glysoja_020068, glysoja_007792, glysoja_031986, glysoja_002644, glysoja_018137, glysoja_002629, glysoja_006292, glysoja_004985, glysoja_050012, glysoja_032309, glysoja_013015,
glysoja_008164, glysoja_019397, glysoja_002742, glysoja_030269, glysoja_030814, glysoja_001607, glysoja_010646, glysoja_028566, glysoja_043690, glysoja_031636, glysoja_014072, glysoja_025719, glysoja_027731, glysoja_015233, glysoja_011909, glysoja_007014, glysoja_023017, glysoja_046320, glysoja_010084, glysoja_015320, glysoja_045541, glysoja_002081, glysoja_025208, glysoja_000290, glysoja_030844,
glysoja_032726, glysoja_026107, glysoja_023966, glysoja_015763, glysoja_018189, glysoja_039790, glysoja_046052, glysoja_007837, glysoja_048095, glysoja_021791, glysoja_026746, glysoja_008029, glysoja_024514, glysoja_022030, glysoja_002987, glysoja_016351, glysoja_002355, glysoja_015653, glysoja_016825, glysoja_012953, glysoja_023105, glysoja_042873, glysoja_006718, glysoja_028434, glysoja_001403,
glysoja_026038, glysoja_005730, glysoja_022676, glysoja_010578, glysoja_021029, glysoja_036319, glysoja_003150, glysoja_030473, glysoja_027365, glysoja_007253, glysoja_010335, glysoja_019189, glysoja_028343, glysoja_005636, glysoja_008102, glysoja_031480, glysoja_044737, glysoja_042044, glysoja_032757, glysoja_012745, glysoja_037681, glysoja_017621, glysoja_036887, glysoja_023810, glysoja_030388,
glysoja_031995, glysoja_005942, glysoja_023215, glysoja_005264, glysoja_038664, glysoja_019587, glysoja_028222, glysoja_005347, glysoja_021076, glysoja_008749, glysoja_021434, glysoja_000477, glysoja_031390, glysoja_018513, glysoja_012715, glysoja_044688, glysoja_000602, glysoja_020157, glysoja_005932, glysoja_043472, glysoja_008203, glysoja_026425, glysoja_004117, glysoja_020303, glysoja_024745,
glysoja_006542, glysoja_005626, glysoja_049501, glysoja_013329, glysoja_000526, glysoja_021017, glysoja_024202, glysoja_010452, glysoja_016572, glysoja_026836, glysoja_046777, glysoja_026814, glysoja_019174, glysoja_010724, glysoja_035207, glysoja_046476, glysoja_026236, glysoja_006198, glysoja_011623, glysoja_002600, glysoja_007639, glysoja_016009, glysoja_020152, glysoja_027716, glysoja_031847,
glysoja_047352, glysoja_039752, glysoja_000491, glysoja_014699, glysoja_005775, glysoja_049083, glysoja_034665, glysoja_005420, glysoja_004187, glysoja_032287, glysoja_032638, glysoja_018196, glysoja_017543, glysoja_050179, glysoja_025700, glysoja_039025, glysoja_045719, glysoja_012769, glysoja_024588, glysoja_019633, glysoja_032632, glysoja_031165, glysoja_045747, glysoja_048922, glysoja_043799,
glysoja_028283, glysoja_010707, glysoja_006295, glysoja_019908, glysoja_015344, glysoja_049879, glysoja_003162, glysoja_002584, glysoja_049338, glysoja_046516, glysoja_011056, glysoja_000784, glysoja_014199, glysoja_014424, glysoja_009153, glysoja_026378, glysoja_011357, glysoja_012211, glysoja_007640, glysoja_014363, glysoja_024204, glysoja_017070, glysoja_032021, glysoja_026603, glysoja_039369,
glysoja_025273, glysoja_028108, glysoja_033237, glysoja_048881, glysoja_025818, glysoja_025649, glysoja_009459, glysoja_022719, glysoja_049534, glysoja_026834, glysoja_019795, glysoja_042735, glysoja_048319, glysoja_028220, glysoja_000320, glysoja_021125, glysoja_039678, glysoja_042202, glysoja_035861, glysoja_025474, glysoja_030325, glysoja_029180, glysoja_045338, glysoja_008189, glysoja_029084,
glysoja_034053, glysoja_048411, glysoja_024154, glysoja_047097, glysoja_010905, glysoja_036333, glysoja_049387, glysoja_001172, glysoja_034855, glysoja_036942, glysoja_026865, glysoja_001391, glysoja_043177, glysoja_000506, glysoja_027038, glysoja_018941, glysoja_008615, glysoja_029238, glysoja_028251, glysoja_037635, glysoja_026260, glysoja_021291, glysoja_040374, glysoja_007580, glysoja_032129,
glysoja_003561, glysoja_046745, glysoja_033389, glysoja_019882, glysoja_016319, glysoja_021470, glysoja_002068, glysoja_008359, glysoja_041574, glysoja_009526, glysoja_030925, glysoja_018112, glysoja_001828, glysoja_008013, glysoja_031172, glysoja_039065, glysoja_012751, glysoja_043098, glysoja_000693, glysoja_010043, glysoja_049510, glysoja_026404, glysoja_022342, glysoja_005970, glysoja_022529,
glysoja_026311, glysoja_042249, glysoja_032623, glysoja_033470, glysoja_018218, glysoja_033095, glysoja_028396, glysoja_017958, glysoja_021285, glysoja_046944, glysoja_002684, glysoja_012179, glysoja_038412, glysoja_047421, glysoja_025473, glysoja_000578, glysoja_004162, glysoja_016206, glysoja_005783, glysoja_035994, glysoja_002365, glysoja_049482, glysoja_008573, glysoja_018572, glysoja_034744,
glysoja_021802, glysoja_043438, glysoja_043007, glysoja_040978, glysoja_005040, glysoja_038751, glysoja_034926, glysoja_039051, glysoja_043772, glysoja_039200, glysoja_019096, glysoja_018265, glysoja_037111, glysoja_038642, glysoja_005034, glysoja_021410, glysoja_023587, glysoja_008352, glysoja_025637, glysoja_002761, glysoja_018175, glysoja_002085, glysoja_025970, glysoja_000468, glysoja_047257,
glysoja_021438, glysoja_026740, glysoja_019280, glysoja_040149, glysoja_036071, glysoja_031963, glysoja_003460, glysoja_014586, glysoja_037342, glysoja_008734, glysoja_024662, glysoja_005240, glysoja_015333, glysoja_005781, glysoja_022071, glysoja_012768, glysoja_039049, glysoja_047194, glysoja_000487, glysoja_033414, glysoja_020569, glysoja_014548, glysoja_009814, glysoja_018431, glysoja_016850,
glysoja_013820, glysoja_014468, glysoja_022620, glysoja_014407, glysoja_039819, glysoja_009506, glysoja_037401, glysoja_004530, glysoja_025863, glysoja_014823, glysoja_044011, glysoja_001028, glysoja_035165, glysoja_007574, glysoja_003634, glysoja_007767, glysoja_035410, glysoja_046055, glysoja_044209, glysoja_029207, glysoja_009419, glysoja_041528, glysoja_001507, glysoja_014950, glysoja_012509,
glysoja_025588, glysoja_006204, glysoja_049674, glysoja_044859, glysoja_009210, glysoja_041169, glysoja_009191, glysoja_014952, glysoja_032607, glysoja_022895, glysoja_044162, glysoja_036276, glysoja_009309, glysoja_019790, glysoja_012692, glysoja_042126, glysoja_030133, glysoja_000552, glysoja_026961, glysoja_004885, glysoja_006636, glysoja_032735, glysoja_044286, glysoja_036348, glysoja_025280,
glysoja_005180, glysoja_015326, glysoja_012828, glysoja_048924, glysoja_048926, glysoja_030249, glysoja_008535, glysoja_000888, glysoja_036668, glysoja_016012, glysoja_012707, glysoja_017690, glysoja_002164, glysoja_016095, glysoja_010223, glysoja_007351, glysoja_017673, glysoja_008828, glysoja_036242, glysoja_036883, glysoja_030190, glysoja_022226, glysoja_043121, glysoja_021210, glysoja_007099,
glysoja_044199, glysoja_041187, glysoja_016418, glysoja_018176, glysoja_027268, glysoja_016836, glysoja_029464, glysoja_047259, glysoja_015901, glysoja_039945, glysoja_030070, glysoja_048320, glysoja_026949, glysoja_012654, glysoja_044705, glysoja_010157, glysoja_046147, glysoja_014394, glysoja_047360, glysoja_044603, glysoja_022128, glysoja_008689, glysoja_016267, glysoja_035124, glysoja_031853,
glysoja_017799, glysoja_011860, glysoja_015435, glysoja_037554, glysoja_021442, glysoja_020684, glysoja_035109, glysoja_011606, glysoja_010686, glysoja_003388, glysoja_005467, glysoja_006298, glysoja_005753, glysoja_016472, glysoja_019787, glysoja_043890, glysoja_038900, glysoja_041845, glysoja_032904, glysoja_013939, glysoja_021400, glysoja_004043, glysoja_008771, glysoja_022844, glysoja_012925,
glysoja_000575, glysoja_016307, glysoja_000155, glysoja_017336, glysoja_001594, glysoja_020368, glysoja_002610, glysoja_036405, glysoja_037397, glysoja_007611, glysoja_031517, glysoja_043580, glysoja_007802, glysoja_028883, glysoja_020574, glysoja_000067, glysoja_014174, glysoja_020776, glysoja_008427, glysoja_026399, glysoja_032947, glysoja_016405, glysoja_008879, glysoja_033362, glysoja_039572,
glysoja_004548, glysoja_024217, glysoja_011979, glysoja_045868, glysoja_017873, glysoja_031476, glysoja_043838, glysoja_043849, glysoja_011729, glysoja_013656, glysoja_044388, glysoja_046747, glysoja_006760, glysoja_039947, glysoja_030038, glysoja_010079, glysoja_031955, glysoja_009052, glysoja_046641, glysoja_016113, glysoja_026968, glysoja_037999, glysoja_038401, glysoja_018530, glysoja_001106,
glysoja_001784, glysoja_009852, glysoja_041564, glysoja_036956, glysoja_018156, glysoja_012368, glysoja_049675, glysoja_034334, glysoja_023714, glysoja_024257, glysoja_042045, glysoja_000187, glysoja_020130, glysoja_040447, glysoja_030259, glysoja_046044, glysoja_006630, glysoja_046049, glysoja_024570, glysoja_029481, glysoja_036656, glysoja_034185, glysoja_019443, glysoja_046056, glysoja_027275,
glysoja_039989, glysoja_043894, glysoja_038169, glysoja_040158, glysoja_014304, glysoja_007292, glysoja_000114, glysoja_047476, glysoja_013578, glysoja_030547, glysoja_000935, glysoja_022419, glysoja_049834, glysoja_037049, glysoja_033944, glysoja_002881, glysoja_024256, glysoja_015898, glysoja_033941, glysoja_020005, glysoja_029340, glysoja_029108, glysoja_024849, glysoja_025718, glysoja_018775,
glysoja_021238, glysoja_042874, glysoja_018538, glysoja_003371, glysoja_035261, glysoja_014764, glysoja_002470, glysoja_032535, glysoja_041176, glysoja_013527, glysoja_034912, glysoja_044473, glysoja_016608, glysoja_008182, glysoja_023081, glysoja_041468, glysoja_020784, glysoja_041455, glysoja_011463, glysoja_005499, glysoja_016249, glysoja_033566, glysoja_035074, glysoja_024518, glysoja_005623,
glysoja_012272, glysoja_030195, glysoja_028127, glysoja_007760, glysoja_029122, glysoja_018346, glysoja_010035, glysoja_011117, glysoja_010723, glysoja_021778, glysoja_022942, glysoja_045893, glysoja_011861, glysoja_045623, glysoja_006369, glysoja_043804, glysoja_015783, glysoja_000585
